Prephenate biosynthesis in Pseudo-nitzschia multistriata

Class: Metabolic intermediate biosynthesis. Proteins placed by automatic annotation (unreviewed entries).

Other members. Genes: PSNMU_V1.4_AUG-EV-PASAV3_0048450 (A0A448Z7M7)
